Methionine Metabolism in Gordonia shandongensis DSM 45094
Subsystem of EMBL GEMs Gordonia shandongensis DSM 45094, a genome-scale metabolic model of Gordonia shandongensis DSM 45094. It holds 20 reactions and 16 genes.
The model file names no subsystems; reactions are grouped by the subsystem or pathway that their identifiers have in BiGG, VMH, KEGG or MetaCyc, so a group may be only a fragment of its pathway.

- Acetyl-CoA + L-Homoserine <=> CoA + O Acetyl L homoserine in the cytosol. Homoserine O trans acetylase (EC 2.3.1.31), encoded by WP_026917551.1 or WP_026919442.1.
- Hydrogen sulfide + O Acetyl L homoserine => Acetate + H+ + L-Homocysteine in the cytosol. O acetylhomoserine  thiol  lyase (EC 2.5.1.49), encoded by WP_035719671.1.
- S-Adenosyl-L-homocysteine + H2O <=> Adenosine + L-Homocysteine in the cytosol. Adenosylhomocysteinase (EC 3.3.1.1), encoded by WP_026917209.1.
- L-Homocysteine + L-Serine => L-Cystathionine + H2O in the cytosol. Cystathionine beta synthase (EC 4.2.1.22), encoded by WP_026919390.1.
- L-Cystathionine + H2O => L-Homocysteine + Ammonium + Pyruvate in the cytosol. Cystathionine b-lyase (EC 4.4.1.8), encoded by WP_026919443.1 or WP_035719671.1.
- S-Adenosyl-L-methionine + L-Homocysteine => S-Adenosyl-L-homocysteine + H+ + L-Methionine in the cytosol. Homocysteine S-methyltransferase (EC 2.1.1.10), encoded by WP_026917401.1.
- S-Adenosyl-L-homocysteine + H2O => Adenine + S-Ribosyl-L-homocysteine in the cytosol. S-adenosylhomocysteine nucleosidase (EC 3.2.2.9), encoded by WP_026918399.1.
- S-Adenosyl-L-methionine + Cytosine <=> S-Adenosyl-L-homocysteine + H+ + 5-Methylcytosine in the cytosol. Cytosine 5 methyltransferase (EC 2.1.1.37), no gene assigned.
- ATP + H2O + L-Methionine => S-Adenosyl-L-methionine + Phosphate + Diphosphate in the cytosol. Methionine adenosyltransferase (EC 2.5.1.6), encoded by WP_026917849.1.
- H2O + L-Methionine => 2-Oxobutanoate + Ammonium + Methanethiol in the cytosol. Methionine g lyase (EC 4.4.1.11), encoded by WP_035719671.1.
- Hydrogen peroxide + L-Methionine => H2O + L-Methionine Sulfoxide in the cytosol. Methionine oxidation (spontaneous), spontaneous (no gene).
- L-Methionine Sulfoxide + Reduced thioredoxin => H2O + L-Methionine + Oxidized thioredoxin in the cytosol. L-methionine-S-oxide reductase (EC 1.8.4.14), encoded by (WP_026917884.1 and WP_026918522.1) or (WP_026918522.1 and WP_026918808.1).
- Hydrogen peroxide + L-Methionine => H2O + L-methionine-R-sulfoxide in the cytosol. Methionine oxidation 2 (spontaneous), spontaneous (no gene).
- L-methionine-R-sulfoxide + Reduced thioredoxin => H2O + L-Methionine + Oxidized thioredoxin in the cytosol. L-methionine-R-sulfoxide reductase (EC 1.8.4.14), encoded by WP_026917790.1.
- 5-Methyltetrahydrofolate + L-Homocysteine => H+ + L-Methionine + 5,6,7,8-Tetrahydrofolate in the cytosol. Methionine synthase (EC 2.1.1.13), encoded by WP_026917923.1.
- L-Cysteine + O Acetyl L homoserine => Acetate + L-Cystathionine + H+ in the cytosol. Metb1 (EC 2.5.1.48), encoded by WP_035719671.1.
- L-Homoserine + Succinyl-CoA => CoA + O-Succinyl-L-homoserine in the cytosol. Homoserine O-succinyltransferase (EC 2.3.1.46), encoded by WP_026917551.1.
- L-Cysteine + O-Succinyl-L-homoserine => L-Cystathionine + H+ + Succinate in the cytosol. O-succinylhomoserine lyase (L-cysteine) (EC 2.5.1.48), encoded by WP_035719671.1 or (WP_026917521.1 and WP_026919391.1).
- Hydrogen sulfide + O-Succinyl-L-homoserine => H+ + L-Homocysteine + Succinate in the cytosol. O-succinylhomoserine lyase (H2S) (EC 2.5.1.48), encoded by WP_035719671.1.
- H2O + O-Succinyl-L-homoserine => 2-Oxobutanoate + H+ + Ammonium + Succinate in the cytosol. O succinylhomoserine lyase  elimination   reversible (EC 4.2.99.9), encoded by WP_035719671.1 or (WP_026917521.1 and WP_026919391.1).